MapMan bin: Protein modification > glycosylation > N-linked glycosylation > paucimannosidic N-glycan formation > beta-N-acetylhexosaminidase (HEXO)
Species: Fragaria vesca
Database: MapMan bin assignment (PLAZA 5.0)
Identifier: 18.1.1.7.1
Parent bin: Protein modification > glycosylation > N-linked glycosylation > paucimannosidic N-glycan formation

Genes assigned to this bin (2):
- FvH4_5g39620
- FvH4_7g21240
